Organism: Triticum turgidum
Source: MapMan bin assignment (PLAZA 5.0)

Genes assigned to this bin (6):
TRITD4Av1G251160, TRITD6Av1G170870, TRITD6Bv1G157460, TRITD4Av1G214900, TRITD5Bv1G245660, TRITD7Av1G011740

MapMan bin: Protein modification > phosphorylation > CMGC protein kinase superfamily > protein kinase (RCK)
Identifier: 18.4.3.7
Parent bin: Protein modification > phosphorylation > CMGC protein kinase superfamily
